# Bacterial chemotaxis - Rhizobium etli bv. mimosae Mim1
KEGG pathway rel02030
Organism: Rhizobium etli bv. mimosae Mim1 (Prokaryotes > Bacteria > Alphaproteobacteria > Rhizobium)
Projected from a reference pathway through KEGG orthologs, so not all of it need apply to this organism.
Class: Cellular Processes > Cell motility

[Interactions and regulation (reference wiring, genes placed by orthology)]
cheA-1/cheA-2 activates cheY group (cheY, REMIM1_CH00650 [cheY], REMIM1_CH03593 [cheY], REMIM1_CH03395 [cheY]) and cheB-1 group (cheB-1, cheB-2, REMIM1_PF00083 [cheB], REMIM1_PF00084 [cheBR]) by phosphorylation.
cheB-1 group activates and inhibits mcpE group (mcpE, REMIM1_CH00902 [mcp], REMIM1_CH00927 [mcp], REMIM1_CH00415 [mcp], REMIM1_CH00418 [mcp], REMIM1_CH01261 [mcp], REMIM1_CH00450 [mcp], REMIM1_CH00541 [mcp], REMIM1_CH00993 [mcp], REMIM1_CH00722 [mcp], REMIM1_CH00723 [mcp], REMIM1_CH01165 [mcp], REMIM1_CH03543 [mcp], REMIM1_PE00424 [mcp], REMIM1_CH03588 [mcp], REMIM1_CH03589 [mcp], REMIM1_CH03590 [mcp], REMIM1_PF00620 [mcp], REMIM1_CH02876 [mcp], REMIM1_PF00738 [mcp], REMIM1_PF00814 [mcp], REMIM1_PB00168 [mcp], REMIM1_PF00885 [mcp], REMIM1_PC00089 [mcp], REMIM1_CH02574 [mcp], REMIM1_PF00426 [tsr]) by demethylation.
mcpE group activates the complex of cheW-1 group (cheW-1, cheW-2, cheW-3, REMIM1_CH03587 [cheW], REMIM1_CH03591 [cheW]) + cheA-1/cheA-2.
cheY group acts indirectly on the complex of fliN + fliM + fliG.
The complex of fliN + fliM + fliG acts indirectly on the complex of motA + motB/REMIM1_CH03582 [motB].
cheD activates mcpE group.
cheR-1/cheR-2/REMIM1_PF00084 [cheBR] activates and inhibits mcpE group by methylation.
REMIM1_CH00649 [cheX] inhibits cheY group by dephosphorylation.
fliN inhibits cheY group by dephosphorylation.
D-Ribose activates rbsB-1 group (rbsB-1, rbsB-3, rbsB-2, REMIM1_CH00504 [rbsB], REMIM1_PF00807 [rbsB], REMIM1_CH03721 [rbsB], REMIM1_PF00708 [rbsB], REMIM1_PB00164 [rbsB], REMIM1_PB00186 [rbsB], REMIM1_PF00394 [rbsB], REMIM1_CH01832 [rbsB], REMIM1_CH03248 [rbsB], REMIM1_PF00280 [rbsB]).
Dipeptide activates dppA-1.
Serine activates REMIM1_PF00426 [tsr].
REMIM1_PF00426 [tsr] activates the complex of cheW-1 group + cheA-1/cheA-2.

[Genes]
REMIM1_CH00902: methyl-accepting chemotaxis protein [K03406]
REMIM1_CH00927: methyl-accepting chemotaxis protein [K03406]
REMIM1_CH00415: methyl-accepting chemotaxis protein [K03406]
REMIM1_CH00418: methyl-accepting chemotaxis protein [K03406]
REMIM1_CH01261: methyl-accepting chemotaxis protein [K03406]
REMIM1_CH00450: methyl-accepting chemotaxis protein [K03406]
REMIM1_CH00541: methyl-accepting chemotaxis protein [K03406]
REMIM1_CH00993: methyl-accepting chemotaxis protein [K03406]
mcpE (REMIM1_CH00648): methyl-accepting chemotaxis protein McpE [K03406]
REMIM1_CH00722: methyl-accepting chemotaxis protein [K03406]
REMIM1_CH00723: methyl-accepting chemotaxis protein [K03406]
REMIM1_CH01165: methyl-accepting chemotaxis protein [K03406]
REMIM1_CH03543: methyl-accepting chemotaxis protein [K03406]
REMIM1_PE00424: methyl-accepting chemotaxis protein [K03406]
REMIM1_CH03588: methyl-accepting chemotaxis protein [K03406]
REMIM1_CH03589: methyl-accepting chemotaxis protein [K03406]
REMIM1_CH03590: methyl-accepting chemotaxis protein [K03406]
REMIM1_PF00620: methyl-accepting chemotaxis protein [K03406]
REMIM1_CH02876: methyl-accepting chemotaxis protein [K03406]
REMIM1_PF00738: methyl-accepting chemotaxis protein [K03406]
REMIM1_PF00814: methyl-accepting chemotaxis protein [K03406]
REMIM1_PB00168: methyl-accepting chemotaxis protein [K03406]
REMIM1_PF00885: methyl-accepting chemotaxis protein [K03406]
REMIM1_PC00089: methyl-accepting chemotaxis protein [K03406]
REMIM1_CH02574: methyl-accepting chemotaxis protein [K03406]
REMIM1_PF00426: methyl-accepting chemotaxis protein [K05874]
rbsB-1 (REMIM1_CH00622): ribose ABC transporter substrate-binding protein RbsB 1 [K10439]
REMIM1_CH00504: ABC transporter substrate-binding protein [K10439]
REMIM1_PF00807: sugar ABC transporter substrate-binding protein [K10439]
REMIM1_CH03721: ribose ABC transporter substrate-binding protein [K10439]
rbsB-3 (REMIM1_PA00086): ribose ABC transporter substrate-binding protein RbsB 3 [K10439]
REMIM1_PF00708: sugar ABC transporter substrate-binding protein [K10439]
REMIM1_PB00164: sugar ABC transporter substrate-binding protein [K10439]
REMIM1_PB00186: sugar ABC transporter substrate-binding protein [K10439]
REMIM1_PF00394: sugar ABC transporter substrate-binding protein [K10439]
REMIM1_CH01832: sugar ABC transporter substrate-binding protein [K10439]
REMIM1_CH03248: sugar ABC transporter substrate-binding protein [K10439]
rbsB-2 (REMIM1_CH02415): ribose ABC transporter substrate-binding protein RbsB 2 [K10439]
REMIM1_PF00280: ABC transporter substrate-binding protein [K10439]
dppA-1 (REMIM1_CH00748): dipeptide ABC transporter substrate-binding protein DppA 1 [K12368]
cheA-1 (REMIM1_CH00651): histidine kinase chemotaxis protein CheA 1 [K03407; EC 2.7.13.3]
cheA-2 (REMIM1_CH03592): histidine kinase chemotaxis protein CheA 2 [K03407; EC 2.7.13.3]
cheW-1 (REMIM1_CH00652): chemotaxis signal transduction protein CheW 1 [K03408]
REMIM1_CH03587: chemotaxis signal transduction CheW-like protein [K03408]
REMIM1_CH03591: chemotaxis signal transduction CheW-like protein [K03408]
cheW-2 (REMIM1_CH02877): chemotaxis signal transduction protein CheW 2 [K03408]
cheW-3 (REMIM1_CH03942): chemotaxis signal transduction protein CheW 3 [K03408]
REMIM1_CH00650: response regulator protein [K03413]
cheY (REMIM1_CH00655): chemotaxis protein CheY [K03413]
REMIM1_CH03593: response regulator protein [K03413]
REMIM1_CH03395: response regulator protein [K03413]
REMIM1_CH00649: sulfate transporter/antisigma-factor antagonist domain-containing protein [K03409]
cheB-1 (REMIM1_CH00654): methyl-accepting chemotaxis protein methylesterase 1 [K03412; EC 3.1.1.61, 3.5.1.44]
cheB-2 (REMIM1_CH03585): methyl-accepting chemotaxis protein methylesterase 2 [K03412; EC 3.1.1.61, 3.5.1.44]
REMIM1_PF00083: chemotaxis protein-glutamate methylesterase CheB-type protein [K03412; EC 3.1.1.61, 3.5.1.44]
REMIM1_PF00084: chemotaxis protein-glutamate methyltransferase CheR-type protein [K13924; EC 2.1.1.80, 3.1.1.61]
cheD (REMIM1_CH00656): chemoreceptor protein-glutamine glutaminase [K03411; EC 3.5.1.44]
cheR-1 (REMIM1_CH00653): methyl-accepting chemotaxis protein O-methyltransferase 1 [K00575; EC 2.1.1.80]
cheR-2 (REMIM1_CH03586): methyl-accepting chemotaxis protein O-methyltransferase 2 [K00575; EC 2.1.1.80]
fliG (REMIM1_CH00664): flagellar motor switch protein FliG [K02410]
fliM (REMIM1_CH00666): flagellar motor switch protein FliM [K02416]
fliN (REMIM1_CH00665): flagellar motor switch protein FliN [K02417]
motA (REMIM1_CH00667): motility protein MotA [K02556]
motB (REMIM1_CH00687): flagellar motor protein MotB [K02557]
REMIM1_CH03582: OmpA/MotB family outer membrane protein [K02557]
